Organism: Chitinophaga varians. Proteins placed by automatic annotation (unreviewed entries).

Sub-pathway: thiamine phosphate from 4-amino-2-methyl-5-diphosphomethylpyrimidine and 4-methyl-5-(2-phosphoethyl)-thiazole
Step 1 of 1: thiamine phosphate synthase (EC 2.5.1.3). Genes: thiE (HGH92_10910, A0A847RSN0)
  2-[(2R,5Z)-2-carboxy-4-methylthiazol-5(2H)-ylidene]ethyl phosphate + 4-amino-2-methyl-5-(diphosphooxymethyl)pyrimidine + 2 H(+) = thiamine phosphate + CO2 + diphosphate [RHEA:47844]
  4-methyl-5-(2-phosphooxyethyl)-thiazole + 4-amino-2-methyl-5-(diphosphooxymethyl)pyrimidine + H(+) = thiamine phosphate + diphosphate [RHEA:22328]
  2-(2-carboxy-4-methylthiazol-5-yl)ethyl phosphate + 4-amino-2-methyl-5-(diphosphooxymethyl)pyrimidine + 2 H(+) = thiamine phosphate + CO2 + diphosphate [RHEA:47848]

Sub-pathway: thiamine diphosphate from thiamine phosphate
Step 1 of 1: thiamine-phosphate kinase (EC 2.7.4.16). Genes: thiL (HGH92_13005, A0A847RH12)
  thiamine phosphate + ATP = thiamine diphosphate + ADP [RHEA:15913]

Not placed at a step:
Member: phosphomethylpyrimidine synthase (EC 4.1.99.17). Genes: thiC (HGH92_10895, A0A847RZQ8)
  5-amino-1-(5-phospho-beta-D-ribosyl)imidazole + S-adenosyl-L-methionine = 4-amino-2-methyl-5-(phosphooxymethyl)pyrimidine + CO + 5'-deoxyadenosine + formate + L-methionine + 3 H(+) [RHEA:24840]
Member: thiazole synthase (EC 2.8.1.10). Genes: thiG (HGH92_10915, A0A847RV42)
  [ThiS sulfur-carrier protein]-C-terminal-Gly-aminoethanethioate + 2-iminoacetate + 1-deoxy-D-xylulose 5-phosphate = [ThiS sulfur-carrier protein]-C-terminal Gly-Gly + 2-[(2R,5Z)-2-carboxy-4-methylthiazol-5(2H)-ylidene]ethyl phosphate + 2 H2O + H(+) [RHEA:26297]

Pathway: thiamine diphosphate biosynthesis (cofactor biosynthesis) in Chitinophaga varians.
